A KEGG organism pathway
Organism: Lynx rufus (bobcat) (Eukaryotes > Animals > Mammals > Carnivora)
Projected from a reference pathway through KEGG orthologs, so not all of it need apply to this organism.

Interactions and regulation (reference wiring, genes placed by orthology):
NCBP1 binds NCBP2L/NCBP2 and UPF1.
NUDT21 binds CPSF6.
CLP1 binds PCF11.
The complex of FIP1L1 + CPSF3 + CPSF2 + CPSF1 + CPSF4L/CPSF4 binds the complex of WDR33 + WDR82 + PPP1CB/PPP1CA/PPP1CC.
NXF1 group (NXF1, NXF3, 124509139 [NXF], 124509143 [NXF], 124509298 [NXF]) binds NXT1/NXT2.
SYMPK binds the complex of CSTF1 + CSTF2 + CSTF3.
MSI2 binds PABPC1L group (PABPC1L, PABPC5, PABPC4, PABPC1, PABPC4L, 124525455 [PABPC], 124525456 [PABPC]).
ETF1 binds the complex of UPF1 + UPF2 + UPF3A.
SMG1 binds PPP2CA group (PPP2CA, PPP2CB, PPP2R1B, PPP2R1A, PPP2R2D, PPP2R2B, PPP2R2C, PPP2R2A, PPP2R3C, PPP2R3A, PPP2R5B, PPP2R5A, PPP2R5E, PPP2R5C, PPP2R5D, 124502874 [PPP2R3]) and SMG7.
SMG1 activates UPF1 by phosphorylation and binding.
SMG7 binds SMG5 and UPF1.
SMG5 binds UPF1.
PPP2CA group binds SMG5 and SMG6.
SMG6 binds UPF1.
HBS1L binds PELO.

Genes:
RNMT (124519838): mRNA (guanine-N7-)-methyltransferase [K00565; EC 2.1.1.56]
ETF1 (124516181): eukaryotic peptide chain release factor subunit 1 isoform X1 [K03265]
PPP2R1B (124504617): serine/threonine-protein phosphatase 2A 65 kDa regulatory subunit A beta isoform isoform X1 [K03456]
PPP2R1A (124510821): serine/threonine-protein phosphatase 2A 65 kDa regulatory subunit A alpha isoform [K03456]
PPP2R2D (124507238): serine/threonine-protein phosphatase 2A 55 kDa regulatory subunit B delta isoform [K04354]
PPP2R2B (124509561): serine/threonine-protein phosphatase 2A 55 kDa regulatory subunit B beta isoform [K04354]
PPP2R2C (124520573): serine/threonine-protein phosphatase 2A 55 kDa regulatory subunit B gamma isoform [K04354]
PPP2R2A (124521328): serine/threonine-protein phosphatase 2A 55 kDa regulatory subunit B alpha isoform isoform X1 [K04354]
PPP2CA (124515685): serine/threonine-protein phosphatase 2A catalytic subunit alpha isoform isoform X1 [K04382; EC 3.1.3.16]
PPP2CB (124520278): serine/threonine-protein phosphatase 2A catalytic subunit beta isoform [K04382; EC 3.1.3.16]
SYMPK (124511009): symplekin [K06100]
PPP1CB (124502925): serine\/threonine-protein phosphatase PP1-beta catalytic subunit [K06269; EC 3.1.3.16]
PPP1CA (124504709): serine\/threonine-protein phosphatase PP1-alpha catalytic subunit [K06269; EC 3.1.3.16]
PPP1CC (124518235): serine\/threonine-protein phosphatase PP1-gamma catalytic subunit [K06269; EC 3.1.3.16]
PELO (124521704): protein pelota [K06965]
SMG1 (124517919): serine/threonine-protein kinase SMG1 isoform X1 [K08873; EC 2.7.11.1]
SMG6 (124512955): protein SMG6 [K11124; EC 3.1.-.-]
SMG5 (124521687): protein SMG5 [K11125]
124502874: serine/threonine-protein phosphatase 2A regulatory subunit B'' subunit beta-like [K11583]
PPP2R3C (124508907): serine/threonine-protein phosphatase 2A regulatory subunit B'' subunit gamma isoform X1 [K11583]
PPP2R3A (124526952): serine/threonine-protein phosphatase 2A regulatory subunit B'' subunit alpha isoform X1 [K11583]
PPP2R5B (124505607): serine/threonine-protein phosphatase 2A 56 kDa regulatory subunit beta isoform isoform X1 [K11584]
PPP2R5A (124510105): serine/threonine-protein phosphatase 2A 56 kDa regulatory subunit alpha isoform [K11584]
PPP2R5E (124512134): serine/threonine-protein phosphatase 2A 56 kDa regulatory subunit epsilon isoform isoform X1 [K11584]
PPP2R5C (124512512): serine/threonine-protein phosphatase 2A 56 kDa regulatory subunit gamma isoform isoform X1 [K11584]
PPP2R5D (124528074): serine/threonine-protein phosphatase 2A 56 kDa regulatory subunit delta isoform [K11584]
DDX39B (124528275): spliceosome RNA helicase DDX39B [K12812; EC 5.6.2.7]
ACIN1 (124508821): apoptotic chromatin condensation inducer in the nucleus isoform X1 [K12875]
RBM8A (124515033): RNA-binding protein 8A isoform X1 [K12876]
124502455: protein mago nashi homolog isoform X1 [K12877]
MAGOH (124516296): protein mago nashi homolog [K12877]
ALYREF (124522571): THO complex subunit 4 [K12881]
NCBP1 (124502120): nuclear cap-binding protein subunit 1 isoform X1 [K12882]
NCBP2L (124514003): LOW QUALITY PROTEIN: nuclear cap-binding protein subunit 2-like [K12883]
NCBP2 (124525923): nuclear cap-binding protein subunit 2 isoform X1 [K12883]
EIF4A3 (124522536): eukaryotic initiation factor 4A-III [K13025; EC 5.6.2.7]
FUS (124517772): RNA-binding protein FUS isoform X1 [K13098]
PNN (124508923): pinin [K13114]
PABPC1L (124503563): polyadenylate-binding protein 1-like isoform X1 [K13126]
PABPC5 (124509121): polyadenylate-binding protein 5 [K13126]
PABPC4 (124515572): polyadenylate-binding protein 4 isoform X1 [K13126]
PABPC1 (124518988): polyadenylate-binding protein 1 [K13126]
PABPC4L (124519926): polyadenylate-binding protein 4-like [K13126]
124525455: polyadenylate-binding protein 1-like 2 [K13126]
124525456: polyadenylate-binding protein 1-like 2 [K13126]
SRRM1 (124514880): serine\/arginine repetitive matrix protein 1 isoform X1 [K13171]
RNGTT (124528570): mRNA-capping enzyme [K13917; EC 2.7.7.50, 3.6.1.74]
NXF1 (124504759): nuclear RNA export factor 1 [K14284]
124509139: nuclear RNA export factor 2-like [K14284]
124509143: nuclear RNA export factor 2-like [K14284]
124509298: LOW QUALITY PROTEIN: nuclear RNA export factor 3-like [K14284]
NXF3 (124509299): LOW QUALITY PROTEIN: nuclear RNA export factor 3-like [K14284]
NXT1 (124504239): NTF2-related export protein 1 [K14285]
NXT2 (124513972): NTF2-related export protein 2 isoform X1 [K14285]
PYM1 (124502321): partner of Y14 and mago [K14294]
CASC3 (124513340): protein CASC3 [K14323]
SAP18 (124510913): histone deacetylase complex subunit SAP18 [K14324]
RNPS1 (124525591): RNA-binding protein with serine-rich domain 1 [K14325]
UPF1 (124523044): regulator of nonsense transcripts 1 [K14326; EC 5.6.2.5, 5.6.2.3]
UPF2 (124501195): regulator of nonsense transcripts 2 [K14327]
UPF3A (124514056): regulator of nonsense transcripts 3A-like isoform X1 [K14328]
PAPOLB (124519241): poly(A) polymerase beta [K14376; EC 2.7.7.19]
124508827: polyadenylate-binding protein 2 isoform X1 [K14396]
PABPN1L (124511890): embryonic polyadenylate-binding protein 2-like [K14396]
NUDT21 (124511325): cleavage and polyadenylation specificity factor subunit 5 [K14397]
CPSF6 (124501261): cleavage and polyadenylation specificity factor subunit 6 isoform X1 [K14398]
CLP1 (124505788): polyribonucleotide 5'-hydroxyl-kinase [K14399; EC 2.7.1.78]
PCF11 (124506480): pre-mRNA cleavage complex 2 protein Pcf11 [K14400]
CPSF1 (124507894): cleavage and polyadenylation specificity factor subunit 1 [K14401]
CPSF2 (124512564): cleavage and polyadenylation specificity factor subunit 2 [K14402]
CPSF3 (124503706): cleavage and polyadenylation specificity factor subunit 3 [K14403; EC 3.1.27.-]
CPSF4L (124512829): putative cleavage and polyadenylation specificity factor subunit 4-like protein [K14404]
CPSF4 (124519245): cleavage and polyadenylation specificity factor subunit 4 isoform X1 [K14404]
FIP1L1 (124520248): pre-mRNA 3'-end-processing factor FIP1 [K14405]
CSTF1 (124503084): cleavage stimulation factor subunit 1 [K14406]
CSTF2 (124509573): cleavage stimulation factor subunit 2 isoform X1 [K14407]
CSTF3 (124504723): cleavage stimulation factor subunit 3 [K14408]
SMG7 (124510148): protein SMG7 [K14409]
MSI2 (124513199): RNA-binding protein Musashi homolog 2 isoform X1 [K14411]
HBS1L (124528197): elongation factor 1 alpha-like protein [K14416]
WDR82 (124524224): WD repeat-containing protein 82 [K14962]
WDR33 (124515449): polyadenylation factor subunit 2 [K15542]
GLE1 (124504764): nucleoporin GLE1 [K18723]
TARDBP (124514806): TAR DNA-binding protein 43 [K23600]

Name of this pathway: mRNA surveillance pathway - Lynx rufus (bobcat)
KEGG pathway lruf03015
Class: Genetic Information Processing > Translation
